Cyanate degradation

Organism: Sorghum bicolor
Source: Plant Reactome R-SBI-1119586; GO: cyanate catabolic process (GO:0009440)

Inferred computationally, by protein orthology, from the curated rice pathway; names of forms and residue numbers follow that pathway's proteins.

Parent pathway: Inorganic nutrients metabolism

Steps in order:

Step 1. Cyanate lyase
Inputs: HCO3- + cyanate + H+
Outputs: CO2 + carbamate
Compartment: cytosol
Enzyme or catalyst: CYN, cyanate hydratase activity (EC 4.2.1.104)
Where:
  HCO3- = hydrogencarbonate
Followed by: step 2

Step 2. carbonic anhydrase
Inputs: CO2 + H2O
Outputs: HCO3-
Compartment: cytosol
Enzyme or catalyst: carbonate dehydratase, carbonate dehydratase activity (EC 4.2.1.1)
Where:
  carbonate dehydratase = any of LOC8058646, LOC8075274, Homologues of bifunctional monodehydroascorbate reductase and carbonic anhydrasenectarin-3 precursor (LOC_OS08G36630), LOC8083530, LOC8058548, Homologues of carbonic anhydrase (LOC_OS01G45274), LOC110432850
  Homologues of bifunctional monodehydroascorbate reductase and carbonic anhydrasenectarin-3 precursor (LOC_OS08G36630) = any of LOC8080665, LOC8083531, LOC8080669
  Homologues of carbonic anhydrase (LOC_OS01G45274) = any of SORBI_3003G234400, SORBI_3003G234500

Genes (11): CYN, LOC110432850, LOC8058548, LOC8058646, LOC8075274, LOC8080665, LOC8080669, LOC8083530, LOC8083531, SORBI_3003G234400, SORBI_3003G234500